Organism: Kushneria indalinina DSM 14324. Proteins placed by automatic annotation (unreviewed entries).

Member: dTDP-4-dehydrorhamnose reductase (EC 1.1.1.133). Genes: C8D72_2283 (A0A3D9DT17)
  dTDP-beta-L-rhamnose + NADP(+) = dTDP-4-dehydro-beta-L-rhamnose + NADPH + H(+) [RHEA:21796]

Pathway: dTDP-L-rhamnose biosynthesis (carbohydrate biosynthesis) in Kushneria indalinina DSM 14324.
